UMP biosynthesis via de novo pathway in Mytilinidion resinicola

Class: Pyrimidine metabolism. Proteins placed by automatic annotation (unreviewed entries).

Sub-pathway: (S)-dihydroorotate from bicarbonate
Step 2 of 3: aspartate carbamoyltransferase (EC 2.1.3.2); carbamoyl-phosphate synthase (glutamine-hydrolyzing) (EC 6.3.5.5); carbamoyl-phosphate synthase (ammonia) (EC 6.3.4.16); glutaminase (EC 3.5.1.2). Genes: BDZ99DRAFT_427529 (A0A6A6Y2L5)
  carbamoyl phosphate + L-aspartate = N-carbamoyl-L-aspartate + phosphate + H(+) [RHEA:20013]
  hydrogencarbonate + L-glutamine + 2 ATP + H2O = carbamoyl phosphate + L-glutamate + 2 ADP + phosphate + 2 H(+) [RHEA:18633]
  hydrogencarbonate + NH4(+) + 2 ATP = carbamoyl phosphate + 2 ADP + phosphate + 2 H(+) [RHEA:18029]
  L-glutamine + H2O = L-glutamate + NH4(+) [RHEA:15889]

Sub-pathway: orotate from (S)-dihydroorotate (quinone route)
Step 1 of 1: dihydroorotate dehydrogenase (quinone) (EC 1.3.5.2). Genes: BDZ99DRAFT_466593 (A0A6A6YAJ4)
  (S)-dihydroorotate + a quinone = orotate + a quinol [RHEA:30187]

Sub-pathway: UMP from orotate
Step 1 of 2: orotate phosphoribosyltransferase (EC 2.4.2.10). Genes: BDZ99DRAFT_423224 (A0A6A6YB92)
  orotidine 5'-phosphate + diphosphate = orotate + 5-phospho-alpha-D-ribose 1-diphosphate [RHEA:10380]
Step 2 of 2: orotidine-5'-phosphate decarboxylase (EC 4.1.1.23). Genes: BDZ99DRAFT_510591 (A0A6A6YGI1)
  orotidine 5'-phosphate + H(+) = UMP + CO2 [RHEA:11596]

Not placed at a step:
Member: dihydroorotate oxidase (fumarate) (EC 1.3.98.1). Genes: BDZ99DRAFT_145268 (A0A6A6Y9W2)
  (S)-dihydroorotate + fumarate = orotate + succinate [RHEA:30059]
Other members. Genes: BDZ99DRAFT_420392 (A0A6A6YIP1)
